L-isoleucine biosynthesis in Aspergillus sergii

Class: Amino-acid biosynthesis. Proteins placed by automatic annotation (unreviewed entries).

Sub-pathway: 2-oxobutanoate from L-threonine
Step 1 of 1: threonine ammonia-lyase (EC 4.3.1.19). Genes: BDV39DRAFT_179750 (A0A5N6X030)
  L-threonine = 2-oxobutanoate + NH4(+) [RHEA:22108]

Sub-pathway: L-isoleucine from 2-oxobutanoate
Step 1 of 4: acetolactate synthase (EC 2.2.1.6). Genes: BDV39DRAFT_205249 (A0A5N6X1M8), BDV39DRAFT_173162 (A0A5N6X9J8)
  2 pyruvate + H(+) = (2S)-2-acetolactate + CO2 [RHEA:25249]
Step 2 of 4: ketol-acid reductoisomerase (NADP(+)) (EC 1.1.1.86); ketol-acid reductoisomerase [NAD(P)(+)] (EC 1.1.1.383). Genes: BDV39DRAFT_185442 (A0A5N6WL39)
  (2R)-2,3-dihydroxy-3-methylbutanoate + NADP(+) = (2S)-2-acetolactate + NADPH + H(+) [RHEA:22068]
  (2R,3R)-2,3-dihydroxy-3-methylpentanoate + NADP(+) = (S)-2-ethyl-2-hydroxy-3-oxobutanoate + NADPH + H(+) [RHEA:13493]
Step 3 of 4: dihydroxy-acid dehydratase (EC 4.2.1.9). Genes: BDV39DRAFT_201330 (A0A5N6XGG4), BDV39DRAFT_165445 (A0A5N6XNJ8)
  (2R)-2,3-dihydroxy-3-methylbutanoate = 3-methyl-2-oxobutanoate + H2O [RHEA:24809]
  (2R,3R)-2,3-dihydroxy-3-methylpentanoate = (S)-3-methyl-2-oxopentanoate + H2O [RHEA:27694]
Step 3 of 4: dihydroxy-acid dehydratase (EC 4.2.1.9). Genes: BDV39DRAFT_137098 (A0A5N6XGK4)
  (2R,3R)-2,3-dihydroxy-3-methylpentanoate = (S)-3-methyl-2-oxopentanoate + H2O [RHEA:27694]
  (2R)-2,3-dihydroxy-3-methylbutanoate = 3-methyl-2-oxobutanoate + H2O [RHEA:24809]

Not placed at a step:
Other members. Genes: BDV39DRAFT_140307 (A0A5N6WR81)
